Cysteine and methionine metabolism - Devosia oryziradicis
KEGG pathway doy00270
Organism: Devosia oryziradicis (Prokaryotes > Bacteria > Alphaproteobacteria > Devosia)
The steps and any description are KEGG's general ones. This genome's genes are matched to them by orthology.
Class: Metabolism > Amino acid metabolism

Cysteine and methionine are sulfur-containing amino acids. Cysteine is synthesized from serine through different pathways in different organism groups. In bacteria and plants, cysteine is converted from serine (via acetylserine) by transfer of hydrogen sulfide. In animals, methionine-derived homocysteine is used as sulfur source and its condensation product with serine (cystathionine) is converted to cysteine. Cysteine is metabolized to pyruvate in multiple routes. Methionine is an essential amino acid, which animals cannot synthesize. In bacteria and plants, methionine is synthesized from aspartate. S-Adenosylmethionine (SAM), synthesized from methionine and ATP, is a methyl group donor in many important transfer reactions including DNA methylation for regulation of gene expression. SAM may also be used to regenerate methionine in the methionine salvage pathway.

Cysteine biosynthesis, serine => cysteine (module M00021, complete in this genome):
(1) L-Serine <=> O-Acetyl-L-serine. L-Serine + Acetyl-CoA <=> O-Acetyl-L-serine + CoA (R00586, EC 2.3.1.30). Catalysed by serine O-acetyltransferase: cysE (JI749_10360).
(2) O-Acetyl-L-serine + Hydrogen sulfide => L-Cysteine. O-Acetyl-L-serine + Hydrogen sulfide <=> L-Cysteine + Acetate (R00897, EC 2.5.1.47). Catalysed by cysteine synthase: JI749_03815, JI749_12970.

Methionine biosynthesis, aspartate => homoserine => methionine (module M00017, partly present):
(1) L-Aspartate => 4-Phospho-L-aspartate. ATP + L-Aspartate <=> ADP + 4-Phospho-L-aspartate (R00480, EC 2.7.2.4). Catalysed by aspartate kinase: JI749_04810.
(2) 4-Phospho-L-aspartate => L-Aspartate 4-semialdehyde. L-Aspartate 4-semialdehyde + Orthophosphate + NADP+ <=> 4-Phospho-L-aspartate + NADPH + H+ (R02291, EC 1.2.1.11). Catalysed by aspartate-semialdehyde dehydrogenase: JI749_03400.
(3) L-Aspartate 4-semialdehyde <=> L-Homoserine. L-Homoserine + NAD+ <=> L-Aspartate 4-semialdehyde + NADH + H+ (R01773, EC 1.1.1.3). Catalysed by homoserine dehydrogenase: JI749_13185. Alternatively: L-Homoserine + NADP+ <=> L-Aspartate 4-semialdehyde + NADPH + H+ (R01775, EC 1.1.1.3). Catalysed by homoserine dehydrogenase: JI749_13185.
(4) L-Homoserine <=> O-Succinyl-L-homoserine. Succinyl-CoA + L-Homoserine <=> CoA + O-Succinyl-L-homoserine (R01777, EC 2.3.1.46). Catalysed by homoserine O-succinyltransferase/O-acetyltransferase: JI749_09625.
(5) O-Succinyl-L-homoserine => L-Cystathionine. Reaction R03260. No gene is listed for this step.
(6) From the product of step 3: L-Homoserine => O-Phospho-L-homoserine. Reaction R01771. No gene is listed for this step.
(7) O-Phospho-L-homoserine => L-Cystathionine. Reaction R13363. No gene is listed for this step.
(8) L-Cystathionine => L-Homocysteine. L-Cystathionine + H2O <=> L-Homocysteine + Ammonia + Pyruvate (R01286, EC 4.4.1.13). Catalysed by cysteine-S-conjugate beta-lyase: metC (JI749_13015).
(9) L-Homocysteine => L-Methionine. 5-Methyltetrahydrofolate + L-Homocysteine <=> Tetrahydrofolate + L-Methionine (R00946, EC 2.1.1.13). Catalysed by 5-methyltetrahydrofolate--homocysteine methyltransferase: metH (JI749_11355).

Methionine degradation (module M00035, partly present):
(1) L-Methionine => S-Adenosyl-L-methionine. Orthophosphate + Diphosphate + S-Adenosyl-L-methionine <=> ATP + L-Methionine + H2O (R00177, EC 2.5.1.6). Catalysed by S-adenosylmethionine synthetase: JI749_02370.
(2) S-Adenosyl-L-methionine => S-Adenosyl-L-homocysteine. S-Adenosyl-L-methionine + DNA cytosine <=> S-Adenosyl-L-homocysteine + 5-Methylcytosine in DNA (R04858, EC 2.1.1.37). Catalysed by DNA (cytosine-5)-methyltransferase 1: JI749_08510, JI749_10130.
(3) S-Adenosyl-L-homocysteine => L-Homocysteine. S-Adenosyl-L-homocysteine + H2O <=> Adenosine + L-Homocysteine (R00192, EC 3.13.2.1). Catalysed by adenosylhomocysteinase: JI749_00905.
(4) L-Serine + L-Homocysteine => L-Cystathionine. Reaction R01290. No gene is listed for this step.

Further reactions:
  5'-Methylthioadenosine => 5-Methylthio-D-ribose. 5'-Methylthioadenosine + H2O <=> Adenine + 5-Methylthio-D-ribose (R01401, EC 3.2.2.9). Catalysed by adenosylhomocysteine nucleosidase: JI749_12390.
  5'-Methylthioadenosine => S-Methyl-5-thio-D-ribose 1-phosphate. 5'-Methylthioadenosine + Orthophosphate <=> Adenine + S-Methyl-5-thio-D-ribose 1-phosphate (R01402, EC 2.4.2.28). Catalysed by purine-nucleoside/S-methyl-5'-thioadenosine phosphorylase / adenosine deaminase: pgeF (JI749_07695).
  S-Adenosyl-L-homocysteine => S-Ribosyl-L-homocysteine. S-Adenosyl-L-homocysteine + H2O <=> S-Ribosyl-L-homocysteine + Adenine (R00194, EC 3.2.2.9). Catalysed by adenosylhomocysteine nucleosidase: JI749_12390.
  Methanethiol => L-Methionine. O-Acetyl-L-homoserine + Methanethiol <=> L-Methionine + Acetate (R00651, EC 2.5.1.49). Catalysed by O-acetylhomoserine (thiol)-lyase: JI749_10085.
  L-Homoserine => O-Acetyl-L-homoserine. Acetyl-CoA + L-Homoserine <=> CoA + O-Acetyl-L-homoserine (R01776, EC 2.3.1.31). Catalysed by homoserine O-succinyltransferase/O-acetyltransferase: JI749_09625.
  O-Acetyl-L-homoserine => L-Homocysteine. O-Acetyl-L-homoserine + Hydrogen sulfide <=> L-Homocysteine + Acetate (R01287, EC 2.5.1.49). Catalysed by O-acetylhomoserine (thiol)-lyase: JI749_10085.
  O-Acetyl-L-homoserine => L-Homocysteine. O-Acetyl-L-homoserine + Thiosulfate + Thioredoxin + H+ <=> L-Homocysteine + Sulfite + Thioredoxin disulfide + Acetate (R02026). Catalysed by O-acetylhomoserine (thiol)-lyase: JI749_10085.
  2-Oxobutanoate <=> (S)-2-Aminobutanoate. (S)-2-Aminobutanoate + 2-Oxoglutarate <=> 2-Oxobutanoate + L-Glutamate (R10991, EC 2.6.1.42). Catalysed by branched-chain amino acid aminotransferase: JI749_07815, JI749_08370.
  (S)-2-Aminobutanoate => gamma-L-Glutamyl-L-2-aminobutyrate. ATP + L-Glutamate + (S)-2-Aminobutanoate <=> ADP + Orthophosphate + gamma-L-Glutamyl-L-2-aminobutyrate (R10993, EC 6.3.2.2). Catalysed by glutamate---cysteine ligase: JI749_16130.
  O-Succinyl-L-homoserine => L-Homocysteine. O-Succinyl-L-homoserine + Hydrogen sulfide <=> L-Homocysteine + Succinate (R01288, EC 2.5.1.-). Catalysed by O-succinylhomoserine sulfhydrylase: metZ (JI749_16950).
  L-Cysteine <=> Pyruvate. L-Cysteine + H2O <=> Hydrogen sulfide + Pyruvate + Ammonia (R00782, EC 4.4.1.13). Catalysed by cysteine-S-conjugate beta-lyase: metC.
  3-Sulfino-L-alanine => 3-Sulfinylpyruvate. 3-Sulfino-L-alanine + 2-Oxoglutarate <=> 3-Sulfinylpyruvate + L-Glutamate (R02619, EC 2.6.1.1). Catalysed by aspartate aminotransferase: JI749_08690; aspartate aminotransferase: JI749_16520.
  Mercaptopyruvate => Pyruvate. Mercaptopyruvate + Thioredoxin <=> Hydrogen sulfide + Pyruvate + Thioredoxin disulfide (R03105, EC 2.8.1.2). Catalysed by thiosulfate/3-mercaptopyruvate sulfurtransferase: sseA (JI749_07145).
  L-Cysteine <=> Mercaptopyruvate. L-Cysteine + 2-Oxoglutarate <=> Mercaptopyruvate + Glutamate (R00896, EC 2.6.1.1). Catalysed by aspartate aminotransferase: JI749_08690; aspartate aminotransferase: JI749_16520.
  L-Cysteate <=> 3-Sulfopyruvate. L-Cysteate + 2-Oxoglutarate <=> 3-Sulfopyruvate + L-Glutamate (R02433, EC 2.6.1.1). Catalysed by aspartate aminotransferase: JI749_08690; aspartate aminotransferase: JI749_16520.
  L-Cysteine <=> D-Cysteine (R00903, EC 5.1.1.10). Catalysed by amino-acid racemase: JI749_03545.
  L-Cystine => Thiocysteine. L-Cystine + H2O <=> Pyruvate + Ammonia + Thiocysteine (R02408, EC 4.4.1.13). Catalysed by cysteine-S-conjugate beta-lyase: metC.
  L-Serine => Dehydroalanine. L-Serine <=> Dehydroalanine + H2O (R00590, EC 4.3.1.17). Catalysed by L-serine dehydratase: JI749_04955, JI749_09260.
  O-Phospho-L-serine <=> 3-Phosphonooxypyruvate. O-Phospho-L-serine + 2-Oxoglutarate <=> 3-Phosphonooxypyruvate + L-Glutamate (R04173, EC 2.6.1.52). Catalysed by phosphoserine aminotransferase: JI749_06155.
  3-Phosphonooxypyruvate <=> 3-Phospho-D-glycerate. 3-Phospho-D-glycerate + NAD+ <=> 3-Phosphonooxypyruvate + NADH + H+ (R01513, EC 1.1.1.95). Catalysed by D-3-phosphoglycerate dehydrogenase / 2-oxoglutarate reductase: JI749_06160.
  O-Phospho-L-serine => L-Cysteine. O-Phospho-L-serine + Hydrogen sulfide <=> L-Cysteine + Orthophosphate (R07274, EC 2.5.1.47). Catalysed by cysteine synthase: JI749_03815, JI749_12970.
  (2R)-3-Sulfolactate <=> 3-Sulfopyruvate. (2R)-3-Sulfolactate + NAD+ <=> 3-Sulfopyruvate + NADH + H+ (R07136, EC 1.1.1.37). Catalysed by malate dehydrogenase: mdh (JI749_06830).

Modules complete in this genome:
  Cysteine biosynthesis, serine => cysteine (M00021)
